Organism: Novosphingobium lindaniclasticum LE124. Proteins placed by automatic annotation (unreviewed entries).

Sub-pathway: acetoacetate and fumarate from L-phenylalanine
Step 1 of 6: phenylalanine 4-monooxygenase (EC 1.14.16.1). Genes: L284_08350 (T0HZB2)
  (6R)-L-erythro-5,6,7,8-tetrahydrobiopterin + L-phenylalanine + O2 = (4aS,6R)-4a-hydroxy-L-erythro-5,6,7,8-tetrahydrobiopterin + L-tyrosine [RHEA:20273]

Not placed at a step:
Other members. Genes: L284_02175 (T0J515)

Pathway: L-phenylalanine degradation (amino-acid degradation) in Novosphingobium lindaniclasticum LE124.
